Type IVB secretion/DNA transfer system in Trichocoleus desertorum NBK24

Genome GCF_030409055.1 (Cyanobacteriota); 1 of 7 orthologous groups present.

- DotG, Type IVB secretion/DNA transfer system protein DotG/IcmE, contains pentapeptide repeats (COG1357): PH595_RS00990 (WP_290225642.1, 128 aa), PH595_RS01775 (WP_315871003.1, 151 aa), PH595_RS02305 (WP_290226147.1, 124 aa), PH595_RS02925 (WP_315871008.1, 168 aa), PH595_RS03495 (WP_290226521.1, 726 aa), PH595_RS03515 (WP_315870958.1, 443 aa), PH595_RS03740 (WP_290226582.1, 218 aa), PH595_RS04075 (WP_290226656.1, 181 aa), PH595_RS04735 (WP_290226801.1, 283 aa), PH595_RS05195 (WP_290226900.1, 576 aa), PH595_RS05895 (WP_290227070.1, 535 aa), PH595_RS08235 (WP_290227580.1, 178 aa), PH595_RS09305 (WP_290227805.1, 283 aa), PH595_RS09405 (WP_290227832.1, 212 aa), PH595_RS10580 (WP_290228082.1, 329 aa), PH595_RS10590 (WP_290228084.1, 269 aa), PH595_RS10605 (WP_290228087.1, 280 aa), PH595_RS11165 (WP_290228188.1, 194 aa), PH595_RS12220 (WP_290228379.1, 424 aa), PH595_RS13265 (WP_290221322.1, 460 aa), PH595_RS14370 (WP_290221605.1, 166 aa), PH595_RS15070 (WP_290221786.1, 529 aa), PH595_RS15495 (WP_290221929.1, 320 aa), PH595_RS15505 (WP_290221933.1, 304 aa), PH595_RS17565 (WP_290222645.1, 148 aa), PH595_RS17630 (WP_290222674.1, 330 aa), PH595_RS18105 (WP_290222846.1, 308 aa), PH595_RS19715 (WP_290223394.1, 164 aa), PH595_RS20985 (WP_290223855.1, 186 aa), PH595_RS20990 (WP_290223857.1, 426 aa), PH595_RS21625 (WP_290224025.1, 374 aa), PH595_RS22215 (WP_290224229.1, 392 aa), PH595_RS23205 (WP_290224618.1, 341 aa), PH595_RS23800 (WP_290224836.1, 283 aa), PH595_RS24540 (WP_290225100.1, 326 aa), PH595_RS24580 (WP_290225118.1, 172 aa), PH595_RS24660 (WP_290225150.1, 165 aa)
Not found in this genome: DotC (COG6034), DotD (COG6035), DotE (COG6036), DotF (COG6037), DotH (COG6038), DotN (COG6039)
